Methylglyoxal degradation in Gluconacetobacter johannae

Class: Secondary metabolite metabolism. Proteins placed by automatic annotation (unreviewed entries).

Sub-pathway: (R)-lactate from methylglyoxal
Step 1 of 2: lactoylglutathione lyase (EC 4.4.1.5). Genes: gloA (HLH21_00900, A0A7W4J4F8)
  (R)-S-lactoylglutathione = methylglyoxal + glutathione [RHEA:19069]
Step 2 of 2: hydroxyacylglutathione hydrolase (EC 3.1.2.6). Genes: gloB (HLH21_14260, A0A7W4J9B6)
  an S-(2-hydroxyacyl)glutathione + H2O = a 2-hydroxy carboxylate + glutathione + H(+) [RHEA:21864]
